XMP biosynthesis via salvage pathway in Biostraticola tofi

Class: Purine metabolism. Proteins placed by automatic annotation (unreviewed entries).

Sub-pathway: XMP from xanthine
Step 1 of 1: xanthine phosphoribosyltransferase (EC 2.4.2.22); hypoxanthine phosphoribosyltransferase (EC 2.4.2.8). Genes: gpt (EDC52_11617, A0A4R3YH75)
  XMP + diphosphate = xanthine + 5-phospho-alpha-D-ribose 1-diphosphate [RHEA:10800]
  GMP + diphosphate = guanine + 5-phospho-alpha-D-ribose 1-diphosphate [RHEA:25424]
  IMP + diphosphate = hypoxanthine + 5-phospho-alpha-D-ribose 1-diphosphate [RHEA:17973]
